Path2Models BMID000000140865: Glycine, serine and threonine metabolism
Organism: Methanocaldococcus sp. (strain FS406-22)
17 reactions and 29 genes.
The model assigns no subsystems; reactions are grouped by the KEGG pathway of their KEGG reaction, so a group may be only a fragment of its pathway. Arrows are two-way because the pipeline did not curate directions.

1. ATP:L-aspartate 4-phosphotransferase (MNXR861_i), EC 2.7.2.4
   ATP + L-aspartate(1-) <-> 4-phosphonato-L-aspartic acid(2-) + ADP  (intracellular)
   Genes: MFS40622_RS07795 [MFS40622_1548] or MetaCyc_GI4H_947_MONOMER or MetaCyc_GI4H_1769_MONOMER or MetaCyc_GI4H_1588_MONOMER

2. L-Aspartate-4-semialdehyde:NADP+ oxidoreductase (phosphorylating) (MNXR832_i), EC 1.2.1.11
   H(+) + 4-phosphonato-L-aspartic acid(2-) + NADPH <-> L-aspartate 4-semialdehyde + NADP(+) + phosphate  (intracellular)
   Genes: asd [MFS40622_0013] or MetaCyc_GI4H_13_MONOMER

3. L-Homoserine:NAD+ oxidoreductase (MNXR3044_i), EC 1.1.1.3
   H(+) + NADH(2-) + L-aspartate 4-semialdehyde <-> L-homoserine zwitterion + NAD(+)  (intracellular)
   Genes: MFS40622_RS02300 [MFS40622_0463]

4. ATP:L-homoserine O-phosphotransferase (MNXR3047_i), EC 2.7.1.39
   H(+) + O-phosphonato-L-homoserine(2-) + ADP <-> ATP + L-homoserine zwitterion  (intracellular)
   Genes: MFS40622_RS06130 [MFS40622_1226] or MetaCyc_GI4H_1252_MONOMER

5. L-homoserine:NADP+ oxidoreductase (MNXR3045_i), EC 1.1.1.3
   H(+) + L-aspartate 4-semialdehyde + NADPH <-> L-homoserine zwitterion + NADP(+)  (intracellular)
   Genes: MFS40622_RS02300 [MFS40622_0463] or MetaCyc_GI4H_468_MONOMER

6. 3-Phospho-D-glycerate:NAD+ 2-oxidoreductase (MNXR4184_i), EC 1.1.1.95
   H(+) + NADH(2-) + 3-phospho-hydroxypyruvate <-> 3-phospho-D-glycerate + NAD(+)  (intracellular)
   Genes: serA [MFS40622_1631] or MetaCyc_GI4H_1671_MONOMER

7. 2-Phospho-D-glycerate 2,3-phosphomutase (MNXR4195_i), EC 5.4.2.1, 5.4.2.4
   3-phospho-D-glycerate <-> 2-phospho-D-glycerate  (intracellular)
   Genes: MFS40622_RS00780 [MFS40622_0152] or apgM [MFS40622_0217] or MetaCyc_GI4H_157_MONOMER or MetaCyc_GI4H_222_MONOMER

8. dihydrolipoylprotein:NAD+ oxidoreductase (MNXR2572_i), EC 1.8.1.4
   H(+) + NADH(2-) + lipoylprotein <-> dihydrolipoylprotein + NAD(+)  (intracellular)
   Genes: MFS40622_RS05235 [MFS40622_1048]

9. S-aminomethyldihydrolipoylprotein:(6S)-tetrahydrofolate aminomethyltransferase (ammonia-forming) (MNXR55550_i), EC 2.1.2.10
   NH4(+) + dihydrolipoylprotein + (6R)-5,10-methylenetetrahydrofolate <-> (6S)-5,6,7,8-tetrahydrofolate + S(8)-aminomethyldihydrolipoylprotein  (intracellular)
   Genes: glyA [MFS40622_0057]

10. 5,10-Methylenetetrahydrofolate:glycine hydroxymethyltransferase (MNXR2619_i), EC 2.1.2.1
   (6R)-5,10-methylenetetrahydrofolate + H2O + glycine <-> L-serine + (6S)-5,6,7,8-tetrahydrofolate  (intracellular)
   Genes: glyA [MFS40622_0057] or MetaCyc_GI4H_57_MONOMER

11. O-phospho-L-serine phosphohydrolase (MNXR4486_i), EC 3.1.3.2, 3.1.3.26, 3.1.3.3, 3.1.3.8
   H2O + O-phospho-L-serine <-> L-serine + phosphate  (intracellular)
   Genes: serB [MFS40622_0060] or MetaCyc_GI4H_60_MONOMER

12. CDP-diacylglycerol:L-serine 3-phosphatidyltransferase (MNXR58187_i), EC 2.7.8.8
   H(+) + CMP + 3-sn-phosphatidyl-L-serine <-> a CDP-diacylglycerol + L-serine  (intracellular)
   Genes: pssA [MFS40622_0843] or MetaCyc_GI4H_852_MONOMER

13. L-serine hydro-lyase [adding 1-C-(indol-3-yl)glycerol 3-phosphate; L-tryptophan and glyceraldehyde-3-phosphate-forming] (MNXR5139_i), EC 4.2.1.20
   H2O + D-glyceraldehyde 3-phosphate + L-tryptophan zwitterion <-> L-serine + (1S,2R)-1-C-(indol-3-yl)glycerol 3-phosphate(2-)  (intracellular)
   Genes: trpB [MFS40622_1654] or trpA [MFS40622_1655] or MetaCyc_GI4H_1695_MONOMER

14. L-Serine:glyoxylate aminotransferase (MNXR5465_i), EC 2.6.1.45
   L-serine + glyoxylate <-> glycine + 3-hydroxypyruvate  (intracellular)
   Genes: glyA [MFS40622_0057]

15. O-phospho-L-homoserine phosphate-lyase (adding water;L-threonine-forming) (MNXR5064_i), EC 4.2.3.1, 4.2.99.2
   O-phosphonato-L-homoserine(2-) + H2O <-> L-threonine zwitterion + phosphate  (intracellular)
   Genes: thrC [MFS40622_0653] or MetaCyc_GI4H_660_MONOMER

16. Trimethylaminoacetate:L-homosysteine S-methyltransferase (MNXR949_i), EC 2.1.1.5
   homocysteine zwitterion + betaine <-> N,N-dimethylglycine zwitterion + L-methionine zwitterion  (intracellular)
   Genes: MFS40622_RS04850 [MFS40622_0972]

17. 3-Phosphoserine:2-oxoglutarate aminotransferase (MNXR32268_i), EC 2.6.1.52
   2-oxoglutarate + O-phospho-L-serine <-> 3-phospho-hydroxypyruvate + L-glutamate  (intracellular)